# Sulfur relay system - Ligilactobacillus saerimneri
KEGG pathway lsw04122
Organism: Ligilactobacillus saerimneri (Prokaryotes > Bacteria > Bacilli > Ligilactobacillus)
The steps and any description are KEGG's general ones. This genome's genes are matched to them by orthology.
Class: Genetic Information Processing > Folding, sorting and degradation

Interactions and regulation (reference wiring, genes placed by orthology):
  GTO87_05375 [iscS]/GTO87_05610 [iscS] activates thiI.

Genes:
  GTO87_05375: aminotransferase class V-fold PLP-dependent enzyme [K04487; EC 2.8.1.7]
  GTO87_05610: aminotransferase class V-fold PLP-dependent enzyme [K04487; EC 2.8.1.7]
  mnmA (GTO87_05365): tRNA 2-thiouridine(34) synthase MnmA [K00566; EC 2.8.1.13]
  thiI (GTO87_05605): tRNA 4-thiouridine(8) synthase ThiI [K03151; EC 2.8.1.4]
